Organism: Chenopodium quinoa
Source: MapMan bin assignment (PLAZA 5.0)

Genes assigned to this bin (2):
- AUR62023305
- LOC110728208 (50S ribosomal protein HLP, mitochondrial-like)

MapMan bin: Protein biosynthesis > organelle machinery > mitochondrial ribosome > large ribosomal subunit proteome > component mtRPL14
Identifier: 17.7.1.1.13
Parent bin: Protein biosynthesis > organelle machinery > mitochondrial ribosome > large ribosomal subunit proteome
